Pathway: Glycosaminoglycan degradation - Phytophthora infestans
KEGG pathway pif00531
Organism: Phytophthora infestans (Eukaryotes > Protists > Stramenopiles > Oomycetes)
Genes are placed on KEGG's reference pathway by orthology. The organism may not use every step.
Class: Metabolism > Glycan biosynthesis and metabolism

[Reactions]
  (GlcA)2 (GlcNAc)2 (S)2 => (GlcA)2 (GlcNAc)1 (S)2. G13038 + H2O <=> G13039 + N-Acetyl-D-glucosamine (R07816, EC 3.2.1.50). Catalysed by alpha-N-acetylglucosaminidase: PITG_10027, PITG_10050.
